Fatty acid biosynthesis - Sulfurihydrogenibium sp. YO3AOP1
KEGG pathway sul00061
Organism: Sulfurihydrogenibium sp. YO3AOP1 (Prokaryotes > Bacteria > Aquificota > Sulfurihydrogenibium)
Projected from a reference pathway through KEGG orthologs, so not all of it need apply to this organism.
Class: Metabolism > Lipid metabolism

[Fatty acid biosynthesis, elongation (module M00083, complete in this genome)]
1. Acetyl-[acyl-carrier protein] + Malonyl-[acyl-carrier protein] => Acetoacetyl-[acp]. Acetyl-[acyl-carrier protein] + Malonyl-[acyl-carrier protein] <=> Acetoacetyl-[acp] + CO2 + Acyl-carrier protein (R04355, EC 2.3.1.179). Catalysed by 3-oxoacyl-[acyl-carrier-protein] synthase II: SYO3AOP1_1673.
2. Acetoacetyl-[acp] <=> (3R)-3-Hydroxybutanoyl-[acyl-carrier protein]. (3R)-3-Hydroxybutanoyl-[acyl-carrier protein] + NADP+ <=> Acetoacetyl-[acp] + NADPH + H+ (R04533, EC 1.1.1.100). Catalysed by 3-oxoacyl-[acyl-carrier protein] reductase: SYO3AOP1_1671.
3. (3R)-3-Hydroxybutanoyl-[acyl-carrier protein] <=> But-2-enoyl-[acyl-carrier protein]. (3R)-3-Hydroxybutanoyl-[acyl-carrier protein] <=> But-2-enoyl-[acyl-carrier protein] + H2O (R04428, EC 4.2.1.59). Catalysed by 3-hydroxyacyl-[acyl-carrier-protein] dehydratase: SYO3AOP1_1491.
4. But-2-enoyl-[acyl-carrier protein] <=> Butyryl-[acp]. Butyryl-[acp] + NAD+ <=> But-2-enoyl-[acyl-carrier protein] + NADH + H+ (R04429, EC 1.3.1.9). Catalysed by enoyl-[acyl-carrier protein] reductase I: SYO3AOP1_1263. Alternatively: Butyryl-[acp] + NADP+ <=> But-2-enoyl-[acyl-carrier protein] + NADPH + H+ (R04430, EC 1.3.1.10). Catalysed by enoyl-[acyl-carrier protein] reductase I: SYO3AOP1_1263.
5. Butyryl-[acp] + Malonyl-[acyl-carrier protein] => 3-Oxohexanoyl-[acp]. Butyryl-[acp] + Malonyl-[acyl-carrier protein] <=> 3-Oxohexanoyl-[acp] + CO2 + Acyl-carrier protein (R04952, EC 2.3.1.179). Catalysed by 3-oxoacyl-[acyl-carrier-protein] synthase II: SYO3AOP1_1673.
6. 3-Oxohexanoyl-[acp] <=> (3R)-3-Hydroxyhexanoyl-[acyl-carrier protein]. (3R)-3-Hydroxyhexanoyl-[acyl-carrier protein] + NADP+ <=> 3-Oxohexanoyl-[acp] + NADPH + H+ (R04953, EC 1.1.1.100). Catalysed by 3-oxoacyl-[acyl-carrier protein] reductase: SYO3AOP1_1671.
7. (3R)-3-Hydroxyhexanoyl-[acyl-carrier protein] <=> trans-Hex-2-enoyl-[acp]. (3R)-3-Hydroxyhexanoyl-[acyl-carrier protein] <=> trans-Hex-2-enoyl-[acp] + H2O (R04954, EC 4.2.1.59). Catalysed by 3-hydroxyacyl-[acyl-carrier-protein] dehydratase: SYO3AOP1_1491.
8. trans-Hex-2-enoyl-[acp] <=> Hexanoyl-[acp]. Hexanoyl-[acp] + NAD+ <=> trans-Hex-2-enoyl-[acp] + NADH + H+ (R04955, EC 1.3.1.9). Catalysed by enoyl-[acyl-carrier protein] reductase I: SYO3AOP1_1263. Alternatively: Hexanoyl-[acp] + NADP+ <=> trans-Hex-2-enoyl-[acp] + NADPH + H+ (R04956, EC 1.3.1.10). Catalysed by enoyl-[acyl-carrier protein] reductase I: SYO3AOP1_1263.
9. Hexanoyl-[acp] + Malonyl-[acyl-carrier protein] => 3-Oxooctanoyl-[acp]. Hexanoyl-[acp] + Malonyl-[acyl-carrier protein] <=> 3-Oxooctanoyl-[acp] + CO2 + Acyl-carrier protein (R04957, EC 2.3.1.179). Catalysed by 3-oxoacyl-[acyl-carrier-protein] synthase II: SYO3AOP1_1673.
10. 3-Oxooctanoyl-[acp] <=> (3R)-3-Hydroxyoctanoyl-[acyl-carrier protein]. (3R)-3-Hydroxyoctanoyl-[acyl-carrier protein] + NADP+ <=> 3-Oxooctanoyl-[acp] + NADPH + H+ (R04536, EC 1.1.1.100). Catalysed by 3-oxoacyl-[acyl-carrier protein] reductase: SYO3AOP1_1671.
11. (3R)-3-Hydroxyoctanoyl-[acyl-carrier protein] <=> trans-Oct-2-enoyl-[acp]. (3R)-3-Hydroxyoctanoyl-[acyl-carrier protein] <=> trans-Oct-2-enoyl-[acp] + H2O (R04537, EC 4.2.1.59). Catalysed by 3-hydroxyacyl-[acyl-carrier-protein] dehydratase: SYO3AOP1_1491.
12. trans-Oct-2-enoyl-[acp] <=> Octanoyl-[acp]. Octanoyl-[acp] + NAD+ <=> trans-Oct-2-enoyl-[acp] + NADH + H+ (R04958, EC 1.3.1.9). Catalysed by enoyl-[acyl-carrier protein] reductase I: SYO3AOP1_1263. Alternatively: Octanoyl-[acp] + NADP+ <=> trans-Oct-2-enoyl-[acp] + NADPH + H+ (R04959, EC 1.3.1.10). Catalysed by enoyl-[acyl-carrier protein] reductase I: SYO3AOP1_1263.
13. Octanoyl-[acp] + Malonyl-[acyl-carrier protein] => 3-Oxodecanoyl-[acp]. Octanoyl-[acp] + Malonyl-[acyl-carrier protein] <=> 3-Oxodecanoyl-[acp] + CO2 + Acyl-carrier protein (R04960, EC 2.3.1.179). Catalysed by 3-oxoacyl-[acyl-carrier-protein] synthase II: SYO3AOP1_1673.
14. 3-Oxodecanoyl-[acp] <=> (3R)-3-Hydroxydecanoyl-[acyl-carrier protein]. (3R)-3-Hydroxydecanoyl-[acyl-carrier protein] + NADP+ <=> 3-Oxodecanoyl-[acp] + NADPH (R04534, EC 1.1.1.100). Catalysed by 3-oxoacyl-[acyl-carrier protein] reductase: SYO3AOP1_1671.
15. (3R)-3-Hydroxydecanoyl-[acyl-carrier protein] <=> trans-Dec-2-enoyl-[acp]. (3R)-3-Hydroxydecanoyl-[acyl-carrier protein] <=> trans-Dec-2-enoyl-[acp] + H2O (R04535, EC 4.2.1.59). Catalysed by 3-hydroxyacyl-[acyl-carrier-protein] dehydratase: SYO3AOP1_1491.
16. trans-Dec-2-enoyl-[acp] <=> Decanoyl-[acp]. Decanoyl-[acp] + NAD+ <=> trans-Dec-2-enoyl-[acp] + NADH + H+ (R04961, EC 1.3.1.9). Catalysed by enoyl-[acyl-carrier protein] reductase I: SYO3AOP1_1263. Alternatively: Decanoyl-[acp] + NADP+ <=> trans-Dec-2-enoyl-[acp] + NADPH + H+ (R04962, EC 1.3.1.10). Catalysed by enoyl-[acyl-carrier protein] reductase I: SYO3AOP1_1263.
17. Decanoyl-[acp] + Malonyl-[acyl-carrier protein] => 3-Oxododecanoyl-[acp]. Decanoyl-[acp] + Malonyl-[acyl-carrier protein] <=> 3-Oxododecanoyl-[acp] + CO2 + Acyl-carrier protein (R04963, EC 2.3.1.179). Catalysed by 3-oxoacyl-[acyl-carrier-protein] synthase II: SYO3AOP1_1673.
18. 3-Oxododecanoyl-[acp] <=> (3R)-3-Hydroxydodecanoyl-[acyl-carrier protein]. (3R)-3-Hydroxydodecanoyl-[acyl-carrier protein] + NADP+ <=> 3-Oxododecanoyl-[acp] + NADPH + H+ (R04964, EC 1.1.1.100). Catalysed by 3-oxoacyl-[acyl-carrier protein] reductase: SYO3AOP1_1671.
19. (3R)-3-Hydroxydodecanoyl-[acyl-carrier protein] <=> trans-Dodec-2-enoyl-[acp]. (3R)-3-Hydroxydodecanoyl-[acyl-carrier protein] <=> trans-Dodec-2-enoyl-[acp] + H2O (R04965, EC 4.2.1.59). Catalysed by 3-hydroxyacyl-[acyl-carrier-protein] dehydratase: SYO3AOP1_1491.
20. trans-Dodec-2-enoyl-[acp] <=> Dodecanoyl-[acyl-carrier protein]. Dodecanoyl-[acyl-carrier protein] + NAD+ <=> trans-Dodec-2-enoyl-[acp] + NADH + H+ (R04724, EC 1.3.1.9). Catalysed by enoyl-[acyl-carrier protein] reductase I: SYO3AOP1_1263. Alternatively: Dodecanoyl-[acyl-carrier protein] + NADP+ <=> trans-Dodec-2-enoyl-[acp] + NADPH + H+ (R04725, EC 1.3.1.10). Catalysed by enoyl-[acyl-carrier protein] reductase I: SYO3AOP1_1263.
21. Dodecanoyl-[acyl-carrier protein] + Malonyl-[acyl-carrier protein] => 3-Oxotetradecanoyl-[acp]. Dodecanoyl-[acyl-carrier protein] + Malonyl-[acyl-carrier protein] <=> 3-Oxotetradecanoyl-[acp] + CO2 + Acyl-carrier protein (R04726, EC 2.3.1.179). Catalysed by 3-oxoacyl-[acyl-carrier-protein] synthase II: SYO3AOP1_1673.
22. 3-Oxotetradecanoyl-[acp] <=> (3R)-3-Hydroxytetradecanoyl-[acyl-carrier protein]. (3R)-3-Hydroxytetradecanoyl-[acyl-carrier protein] + NADP+ <=> 3-Oxotetradecanoyl-[acp] + NADPH + H+ (R04566, EC 1.1.1.100). Catalysed by 3-oxoacyl-[acyl-carrier protein] reductase: SYO3AOP1_1671.
23. (3R)-3-Hydroxytetradecanoyl-[acyl-carrier protein] <=> trans-Tetradec-2-enoyl-[acp]. (3R)-3-Hydroxytetradecanoyl-[acyl-carrier protein] <=> trans-Tetradec-2-enoyl-[acp] + H2O (R04568, EC 4.2.1.59). Catalysed by 3-hydroxyacyl-[acyl-carrier-protein] dehydratase: SYO3AOP1_1491.
24. trans-Tetradec-2-enoyl-[acp] <=> Tetradecanoyl-[acp]. Tetradecanoyl-[acp] + NAD+ <=> trans-Tetradec-2-enoyl-[acp] + NADH + H+ (R04966, EC 1.3.1.9). Catalysed by enoyl-[acyl-carrier protein] reductase I: SYO3AOP1_1263. Alternatively: Tetradecanoyl-[acp] + NADP+ <=> trans-Tetradec-2-enoyl-[acp] + NADPH + H+ (R04967, EC 1.3.1.10). Catalysed by enoyl-[acyl-carrier protein] reductase I: SYO3AOP1_1263.
25. Tetradecanoyl-[acp] + Malonyl-[acyl-carrier protein] => 3-Oxohexadecanoyl-[acp]. Tetradecanoyl-[acp] + Malonyl-[acyl-carrier protein] <=> 3-Oxohexadecanoyl-[acp] + CO2 + Acyl-carrier protein (R04968, EC 2.3.1.179). Catalysed by 3-oxoacyl-[acyl-carrier-protein] synthase II: SYO3AOP1_1673.
26. 3-Oxohexadecanoyl-[acp] <=> (3R)-3-Hydroxypalmitoyl-[acyl-carrier protein]. (3R)-3-Hydroxypalmitoyl-[acyl-carrier protein] + NADP+ <=> 3-Oxohexadecanoyl-[acp] + NADPH + H+ (R04543, EC 1.1.1.100). Catalysed by 3-oxoacyl-[acyl-carrier protein] reductase: SYO3AOP1_1671.
27. (3R)-3-Hydroxypalmitoyl-[acyl-carrier protein] <=> trans-Hexadec-2-enoyl-[acp]. (3R)-3-Hydroxypalmitoyl-[acyl-carrier protein] <=> trans-Hexadec-2-enoyl-[acp] + H2O (R04544, EC 4.2.1.59). Catalysed by 3-hydroxyacyl-[acyl-carrier-protein] dehydratase: SYO3AOP1_1491.
28. trans-Hexadec-2-enoyl-[acp] <=> Hexadecanoyl-[acp]. Hexadecanoyl-[acp] + NAD+ <=> trans-Hexadec-2-enoyl-[acp] + NADH + H+ (R04969, EC 1.3.1.9). Catalysed by enoyl-[acyl-carrier protein] reductase I: SYO3AOP1_1263. Alternatively: Hexadecanoyl-[acp] + NADP+ <=> trans-Hexadec-2-enoyl-[acp] + NADPH + H+ (R04970, EC 1.3.1.10). Catalysed by enoyl-[acyl-carrier protein] reductase I: SYO3AOP1_1263.

[Fatty acid biosynthesis, initiation (module M00082, complete in this genome)]
1. Acetyl-CoA <=> Malonyl-CoA. ATP + Acetyl-CoA + HCO3- <=> ADP + Orthophosphate + Malonyl-CoA (R00742, EC 6.4.1.2). Catalysed by acetyl-CoA carboxylase, biotin carboxylase subunit: SYO3AOP1_1742; acetyl-CoA carboxylase carboxyl transferase subunit alpha: SYO3AOP1_1151; acetyl-CoA carboxylase carboxyl transferase subunit beta: SYO3AOP1_1451; acetyl-CoA carboxylase biotin carboxyl carrier protein: SYO3AOP1_1062.
2. Malonyl-CoA => Malonyl-[acyl-carrier protein]. Malonyl-CoA + Acyl-carrier protein <=> CoA + Malonyl-[acyl-carrier protein] (R01626, EC 2.3.1.39). Catalysed by [acyl-carrier-protein] S-malonyltransferase: SYO3AOP1_1158.
3. From the substrate of step 1: Acetyl-CoA => Acetyl-[acyl-carrier protein]. Reaction R01624. No gene is listed for this step.
4. Acetyl-[acyl-carrier protein] + Malonyl-[acyl-carrier protein] => Acetoacetyl-[acp]. Reaction R04355 (SYO3AOP1_1673), as in step 1 of module M00083.
- Alternative to steps 3-4: Acetyl-CoA + Malonyl-[acyl-carrier protein] => Acetoacetyl-[acp]. Acetyl-CoA + Malonyl-[acyl-carrier protein] <=> Acetoacetyl-[acp] + CoA + CO2 (R10707, EC 2.3.1.180). Catalysed by 3-oxoacyl-[acyl-carrier-protein] synthase III: SYO3AOP1_0823.

[Further reactions]
- Hexadecanoic acid => Palmitoyl-CoA. ATP + Hexadecanoic acid + CoA <=> AMP + Palmitoyl-CoA + Diphosphate (R01280, EC 6.2.1.3). Catalysed by long-chain-fatty-acid---CoA ligase: SYO3AOP1_0145.
- Acyl-[acyl-carrier protein] + Malonyl-[acyl-carrier protein] => 3-Oxoacyl-[acyl-carrier protein]. Acyl-[acyl-carrier protein] + Malonyl-[acyl-carrier protein] <=> 3-Oxoacyl-[acyl-carrier protein] + CO2 + Acyl-carrier protein (R02768, EC 2.3.1.179). Catalysed by 3-oxoacyl-[acyl-carrier-protein] synthase II: SYO3AOP1_1673.
- 3-Oxoacyl-[acyl-carrier protein] <=> (3R)-3-Hydroxyacyl-[acyl-carrier protein]. (3R)-3-Hydroxyacyl-[acyl-carrier protein] + NADP+ <=> 3-Oxoacyl-[acyl-carrier protein] + NADPH + H+ (R02767, EC 1.1.1.100). Catalysed by 3-oxoacyl-[acyl-carrier protein] reductase: SYO3AOP1_1671.
- (3R)-3-Hydroxyacyl-[acyl-carrier protein] <=> trans-2,3-Dehydroacyl-[acyl-carrier protein]. (3R)-3-Hydroxyacyl-[acyl-carrier protein] <=> trans-2,3-Dehydroacyl-[acyl-carrier protein] + H2O (R10208, EC 4.2.1.59). Catalysed by 3-hydroxyacyl-[acyl-carrier-protein] dehydratase: SYO3AOP1_1491.
- trans-2,3-Dehydroacyl-[acyl-carrier protein] <=> Acyl-[acyl-carrier protein]. Acyl-[acyl-carrier protein] + NAD+ <=> trans-2,3-Dehydroacyl-[acyl-carrier protein] + NADH + H+ (R01403, EC 1.3.1.9). Catalysed by enoyl-[acyl-carrier protein] reductase I: SYO3AOP1_1263.
- trans-2,3-Dehydroacyl-[acyl-carrier protein] <=> Acyl-[acyl-carrier protein]. Acyl-[acyl-carrier protein] + NADP+ <=> trans-2,3-Dehydroacyl-[acyl-carrier protein] + NADPH + H+ (R01404, EC 1.3.1.10). Catalysed by enoyl-[acyl-carrier protein] reductase I: SYO3AOP1_1263.
- Hexadecanoyl-[acp] + Malonyl-[acyl-carrier protein] => 3-Oxostearoyl-[acp]. Hexadecanoyl-[acp] + Malonyl-[acyl-carrier protein] <=> 3-Oxostearoyl-[acp] + Acyl-carrier protein + CO2 (R07762, EC 2.3.1.179). Catalysed by 3-oxoacyl-[acyl-carrier-protein] synthase II: SYO3AOP1_1673.
- 3-Oxostearoyl-[acp] <=> (3R)-3-Hydroxyoctadecanoyl-[acyl-carrier protein]. 3-Oxostearoyl-[acp] + NADPH + H+ <=> (3R)-3-Hydroxyoctadecanoyl-[acyl-carrier protein] + NADP+ (R07763, EC 1.1.1.100). Catalysed by 3-oxoacyl-[acyl-carrier protein] reductase: SYO3AOP1_1671.
- (3R)-3-Hydroxyoctadecanoyl-[acyl-carrier protein] <=> (2E)-Octadecenoyl-[acp]. (3R)-3-Hydroxyoctadecanoyl-[acyl-carrier protein] <=> (2E)-Octadecenoyl-[acp] + H2O (R07764, EC 2.3.1.-, 4.2.1.-). Catalysed by 3-hydroxyacyl-[acyl-carrier-protein] dehydratase: SYO3AOP1_1491.
- (2E)-Octadecenoyl-[acp] <=> Octadecanoyl-[acyl-carrier protein]. (2E)-Octadecenoyl-[acp] + NADH + H+ <=> Octadecanoyl-[acyl-carrier protein] + NAD+ (R07765, EC 1.3.1.9). Catalysed by enoyl-[acyl-carrier protein] reductase I: SYO3AOP1_1263.
- Long-chain fatty acid => Long-chain acyl-CoA. ATP + Long-chain fatty acid + CoA <=> AMP + Diphosphate + Long-chain acyl-CoA (R00390, EC 6.2.1.3). Catalysed by long-chain-fatty-acid---CoA ligase: SYO3AOP1_0145.

[Other genes on the map]
- SYO3AOP1_1672: acyl carrier protein [K02078]

[Modules complete in this genome]
- beta-Oxidation, acyl-CoA synthesis (M00086)
- Fatty acid biosynthesis, initiation (M00082)
- Fatty acid biosynthesis, elongation (M00083)
